Thiamine diphosphate biosynthesis in Mycobacterium cookii

Class: Cofactor biosynthesis. Proteins placed by automatic annotation (unreviewed entries).

Sub-pathway: 4-amino-2-methyl-5-diphosphomethylpyrimidine from 5-amino-1-(5-phospho-D-ribosyl)imidazole
Step 2 of 3: hydroxymethylpyrimidine kinase (EC 2.7.1.49); phosphooxymethylpyrimidine kinase (EC 2.7.4.7). Genes: thiD (MCOO_38390, A0A7I7L178)
  4-amino-5-hydroxymethyl-2-methylpyrimidine + ATP = 4-amino-2-methyl-5-(phosphooxymethyl)pyrimidine + ADP + H(+) [RHEA:23096]
  4-amino-2-methyl-5-(phosphooxymethyl)pyrimidine + ATP = 4-amino-2-methyl-5-(diphosphooxymethyl)pyrimidine + ADP [RHEA:19893]

Sub-pathway: thiamine phosphate from 4-amino-2-methyl-5-diphosphomethylpyrimidine and 4-methyl-5-(2-phosphoethyl)-thiazole
Step 1 of 1: thiamine phosphate synthase (EC 2.5.1.3). Genes: thiE (MCOO_38200, A0A7I7L0B7)
  2-(2-carboxy-4-methylthiazol-5-yl)ethyl phosphate + 4-amino-2-methyl-5-(diphosphooxymethyl)pyrimidine + 2 H(+) = thiamine phosphate + CO2 + diphosphate [RHEA:47848]
  4-methyl-5-(2-phosphooxyethyl)-thiazole + 4-amino-2-methyl-5-(diphosphooxymethyl)pyrimidine + H(+) = thiamine phosphate + diphosphate [RHEA:22328]
  2-[(2R,5Z)-2-carboxy-4-methylthiazol-5(2H)-ylidene]ethyl phosphate + 4-amino-2-methyl-5-(diphosphooxymethyl)pyrimidine + 2 H(+) = thiamine phosphate + CO2 + diphosphate [RHEA:47844]

Sub-pathway: thiamine diphosphate from thiamine phosphate
Step 1 of 1: thiamine-phosphate kinase (EC 2.7.4.16). Genes: thiL (MCOO_49540, A0A7I7L4M4)
  thiamine phosphate + ATP = thiamine diphosphate + ADP [RHEA:15913]

Not placed at a step:
Member: glycine oxidase (EC 1.4.3.19). Genes: thiO (MCOO_38210, A0A7I7L1D4)
  glycine + O2 + H2O = glyoxylate + H2O2 + NH4(+) [RHEA:11532]
Member: phosphomethylpyrimidine synthase (EC 4.1.99.17). Genes: thiC (MCOO_38400, A0A7I7L0D6)
  5-amino-1-(5-phospho-beta-D-ribosyl)imidazole + S-adenosyl-L-methionine = 4-amino-2-methyl-5-(phosphooxymethyl)pyrimidine + CO + 5'-deoxyadenosine + formate + L-methionine + 3 H(+) [RHEA:24840]
Member: thiazole synthase (EC 2.8.1.10). Genes: thiG (MCOO_38230, A0A7I7L209)
  [ThiS sulfur-carrier protein]-C-terminal-Gly-aminoethanethioate + 2-iminoacetate + 1-deoxy-D-xylulose 5-phosphate = [ThiS sulfur-carrier protein]-C-terminal Gly-Gly + 2-[(2R,5Z)-2-carboxy-4-methylthiazol-5(2H)-ylidene]ethyl phosphate + 2 H2O + H(+) [RHEA:26297]
